10090 (GEMsforTrophicLevels): Fructose and mannose metabolism
Organism: Mus musculus
23 reactions and 39 genes.

- ATP + glyceraldehyde => ADP + GAP + H+ in the cytosol. HMR_0454 (EC 2.7.1.28), no gene assigned. PMID 12125098.
- D-glucitol + NAD+ <=> fructose + H+ + NADH in the cytosol. HMR_4315 (EC 1.1.1.14), encoded by Sord.
- ATP + fructose => ADP + fructose-1-phosphate + H+ in the cytosol. HMR_4310 (EC 2.7.1.3), encoded by Khk. PMID 2996495, 7833921.
- ATP + fructose => ADP + fructose-3-phosphate + H+ in the cytosol. HMR_4318 (EC 2.7.1.-), encoded by Fn3k or Fggy or Nol9 or Fam20b or Fn3krp.
- ATP + fructose => ADP + fructose-6-phosphate + H+ in the cytosol. HMR_4319 (EC 2.7.1.1), encoded by Hk2 or Hkdc1 or Hk3 or Hk1. PMID 16906315, 7061426, 7150652, 8717435.
- ATP + fructose-6-phosphate => ADP + fructose-2,6-bisphosphate + H+ in the cytosol. HMR_4297 (EC 2.7.1.105), encoded by Pfkfb1 or Pfkfb4 or Pfkfb2 or Pfkfb3. PMID 7506254, 7688733.
- fructose-2,6-bisphosphate + H2O => fructose-6-phosphate + Pi in the cytosol. HMR_4706 (EC 3.1.3.46, 3.1.3.11), encoded by Dlx4 or Pfkfb1 or Pfkfb4 or Pfkfb2 or Pfkfb3 or Tigar. PMID 11245921, 12379646, 15170386, 15581487, 16316985, 2837207.
- fructose-6-phosphate <=> mannose-6-phosphate in the cytosol. HMR_4383 (EC 5.3.1.8), encoded by Mpi. PMID 10571009, 12231825, 15033941, 2085314, 7702210, 8381960.
- mannose-6-phosphate => mannose-1-phosphate in the cytosol. HMR_4385 (EC 5.4.2.8), encoded by Pmm1 or Polr3h or Pmm2. PMID 10593562, 12889654, 15361947.
- ATP + mannose-1-phosphate => ADP + D-mannose-1,6-bisphosphate + H+ in the cytosol. HMR_4320 (EC 2.7.1.-), encoded by Fn3k or Fggy or Nol9 or Fam20b or Fn3krp. PMID 10085245.
- GDP + H+ + mannose-1-phosphate => GDP-mannose + Pi in the cytosol. HMR_4386 (EC 2.7.7.22, 2.7.7.13), encoded by Amigo3 or Gmppa or Rnf123 or Gmppb. PMID 13876695.
- GDP-mannose => GDP-4-dehydro-6-deoxy-D-mannose + H2O in the cytosol. HMR_4399 (EC 4.2.1.47), encoded by Gmds. PMID 9893952.
- GDP-4-dehydro-6-deoxy-D-mannose + H+ + NADH => GDP-L-fucose + NAD+ in the cytosol. HMR_4400 (EC 1.1.1.271), encoded by Gfus. PMID 10410995, 2428310, 9603974.
- GDP-L-fucose + PPi <=> GTP + H+ + L-fucose-1-phosphate in the cytosol. HMR_4401 (EC 2.7.7.30), encoded by Tnni3k or Fpgt. PMID 5646162, 6251080.
- 6-deoxy-L-galactose + ATP <=> ADP + H+ + L-fucose-1-phosphate in the cytosol. HMR_4402 (EC 2.7.1.52), encoded by Fcsk. PMID 12056818, 12413479.
- GDP-4-dehydro-6-deoxy-D-mannose + H+ + NADPH => GDP-L-fucose + NADP+ in the cytosol. HMR_8768 (EC 1.1.1.271), encoded by Gfus.
- GTP + H+ + mannose-1-phosphate => GDP-mannose + PPi in the cytosol. HMR_4387 (EC 2.7.7.13), encoded by Amigo3 or Gmppa or Gmppb. PMID 10025667, 8549746, 9451026.
- D-glucitol + NADP+ <=> glucose + H+ + NADPH in the cytosol. HMR_4316 (EC 1.1.1.21), encoded by Akr1b1 or Akr1b8 or Akr1b7 or Akr1b10.
- D-glucitol + NAD+ <=> glucose + H+ + NADH in the cytosol. Aldehyde Reductase (EC 1.1.1.21), no gene assigned. PMID 9537432.
- ATP + D-glucitol => ADP + H+ + sorbitol-3-phosphate in the cytosol. HMR_4317 (EC 2.7.1.-), encoded by Fn3k or Fggy or Nol9 or Fam20b or Fn3krp. PMID 2211634.
- DHAP + glyceraldehyde => fructose-1-phosphate in the cytosol. HMR_4356 (EC 4.1.2.13), encoded by Aldoc or Aldob or Aldoa or Aldoart1 or Aldoart2. PMID 5114731, 5655259, 6054986.
- 6-deoxy-L-galactose => L-fuculose in the cytosol. HMR_4403 (EC 5.3.1.25), no gene assigned. PMID 457669, 5050937.
- ATP + mannose => ADP + H+ + mannose-6-phosphate in the cytosol. HMR_4490 (EC 2.7.1.1), encoded by Hk2 or Hkdc1 or Hk3 or Hk1. PMID 16906315, 7061426, 7150652, 8717435.

Genes: Pfkfb1, Pfkfb4, Pfkfb2, Pfkfb3, Khk, Sord, Akr1b1, Akr1b8, Akr1b7, Akr1b10, Fn3k, Fggy, Nol9, Fam20b, Fn3krp, Hk2, Hkdc1, Hk3, Hk1, Aldoc, Aldob, Aldoa, Aldoart1, Aldoart2, Mpi, Pmm1, Polr3h, Pmm2, Amigo3, Gmppa, Rnf123, Gmppb, Gmds, Gfus, Tnni3k, Fpgt, Fcsk, Dlx4, Tigar